Pathway: Autophagy - other - Oryzias latipes (Japanese medaka)
KEGG pathway ola04136
Organism: Oryzias latipes (Japanese medaka) (Eukaryotes > Animals > Fishes > other Teleostei)
Genes are placed on KEGG's reference pathway by orthology. The organism may not use every step.
Class: Cellular Processes > Transport and catabolism

Autophagy is a degradative pathway for the removal of cytoplasmic materials in eukaryotic cells, and is characterized by the formation of a double-membrane structure called the autophagosome, either in a housekeeping capacity or during stress and senescence. The process of autophagy could be divided into several stages: induction, vesicle nucleation, elongation and closure, and fusion and digestion. Most essential autophagic machineries are conserved throughout eukaryotes (see map04140 for animals and map04138 for fungi). This map is for other eukaryotes including plants and protists, where autophagy related genes (ATGs) play similar roles in the life cycle. However, autophagy has been relatively less studied in lower eukaryotes.

Interactions and regulation (reference wiring, genes placed by orthology):
* rptor binds mtor.
* mtor binds mlst8.
* The complex of rptor + mtor + mlst8 inhibits the complex of ulk2 + atg13 + atg101 by phosphorylation.
* The complex of rptor + mtor + mlst8 activates igbp1.
* igbp1 activates ppp2cb/ppp2cab.
* ppp2cb/ppp2cab inhibits the complex of ulk2 + atg13 + atg101 by dephosphorylation.
* ulk2 activates atg13.
* atg13 binds atg101.
* pik3c3 activates 1-Phosphatidyl-D-myo-inositol by phosphorylation.
* atg10 activates atg12.
* atg5 binds atg12.
* The complex of atg12 + atg5 indirectly activates gabarapa group (gabarapa, gabarapl2, zgc:92606, 101171396 [GABARAP]).
* The complex of atg12 + atg5 activates atg3.
* atg3 activates gabarapa group.
* atg4c group (atg4c, atg4da, atg4b, 101163578 [ATG4]) activates gabarapa group.
* atg4c group inhibits the complex of gabarapa group + Phosphatidylethanolamine.
* atg7 activates atg12 and gabarapa group.

Genes:
* pik3c3 (101175027): phosphatidylinositol 3-kinase catalytic subunit type 3 isoform X1 [K00914; EC 2.7.1.137]
* ppp2cb (101157601): serine/threonine-protein phosphatase 2A catalytic subunit beta isoform [K04382; EC 3.1.3.16]
* ppp2cab (101173325): serine/threonine-protein phosphatase 2A catalytic subunit alpha isoform [K04382; EC 3.1.3.16]
* mtor (101156248): serine/threonine-protein kinase mTOR [K07203; EC 2.7.11.1]
* rptor (101156464): regulatory-associated protein of mTOR isoform X1 [K07204]
* mlst8 (101171948): target of rapamycin complex subunit LST8 [K08266]
* ulk2 (101160680): serine/threonine-protein kinase ULK2 isoform X1 [K08269; EC 2.7.11.1]
* atg13 (101158003): autophagy-related protein 13 isoform X2 [K08331]
* pik3r4 (101173091): phosphoinositide 3-kinase regulatory subunit 4 [K08333; EC 2.7.11.1]
* becn1 (100049387): beclin-1 [K08334]
* atg12 (101166739): ubiquitin-like protein ATG12 [K08336]
* atg7 (101175641): ubiquitin-like modifier-activating enzyme ATG7 [K08337]
* atg5 (100049389): autophagy protein 5 [K08339]
* gabarapa (101158482): gamma-aminobutyric acid receptor-associated protein [K08341]
* gabarapl2 (101168456): gamma-aminobutyric acid receptor-associated protein-like 2 [K08341]
* zgc:92606 (101170049): gamma-aminobutyric acid receptor-associated protein-like 1 [K08341]
* 101171396: gamma-aminobutyric acid receptor-associated protein-like 2 [K08341]
* atg4c (101155417): cysteine protease ATG4C [K08342; EC 3.4.22.-]
* atg4da (101162266): cysteine protease ATG4D [K08342; EC 3.4.22.-]
* 101163578: cysteine protease ATG4D isoform X1 [K08342; EC 3.4.22.-]
* atg4b (101172967): cysteine protease ATG4B [K08342; EC 3.4.22.-]
* atg3 (101165197): ubiquitin-like-conjugating enzyme ATG3 [K08343]
* igbp1 (101175060): immunoglobulin-binding protein 1 [K17606]
* atg10 (101158480): ubiquitin-like-conjugating enzyme ATG10 isoform X1 [K17888]
* atg2b (101165856): autophagy-related protein 2 homolog B [K17906]
* atg2a (101171998): autophagy-related protein 2 homolog A [K17906]
* atg9a (100049388): autophagy-related protein 9A [K17907]
* atg9b (101175197): autophagy-related protein 9A isoform X1 [K17907]
* wipi1 (101159269): WD repeat domain phosphoinositide-interacting protein 1 isoform X1 [K17908]
* wipi1 (101171782): WD repeat domain phosphoinositide-interacting protein 1 [K17908]
* wipi2 (101171834): WD repeat domain phosphoinositide-interacting protein 2 [K17908]
* atg101 (101175426): autophagy-related protein 101 [K19730]
